Organism: Geotalea uraniireducens Rf4, genome GCF_000016745.1 (Thermodesulfobacteriota); 11 of 11 orthologous groups of one pathway present.

- PrsA, Phosphoribosylpyrophosphate synthetase (COG0462; EC 2.7.6.1): GURA_RS18750 (WP_011940488.1, 316 aa)
- HisG, ATP phosphoribosyltransferase (COG0040; EC 2.4.2.17): GURA_RS16490 (WP_011940066.1, 291 aa), GURA_RS20640 (WP_041245592.1, 212 aa)
- HisI2, Phosphoribosyl-ATP pyrophosphohydrolase (COG0140; EC 3.6.1.31): GURA_RS20610 (WP_041246192.1, 108 aa)
- HisI1, Phosphoribosyl-AMP cyclohydrolase (COG0139; EC 3.5.4.19): GURA_RS16495 (WP_011940067.1, 125 aa)
- HisA, Phosphoribosylformimino-5-aminoimidazole carboxamide ribonucleotide (ProFAR) isomerase (COG0106; EC 5.3.1.16): GURA_RS20620 (WP_011940835.1, 245 aa)
- HisF, Imidazole glycerol-phosphate, synthase subunit (COG0107; EC 4.3.2.10): GURA_RS08595 (WP_011938593.1, 259 aa), GURA_RS20615 (WP_011940834.1, 253 aa)
- HisH, Imidazole glycerol-phosphate synthase, glutamine amidotransferase subunit (COG0118; EC 4.3.2.10): GURA_RS08590 (WP_011938592.1, 204 aa), GURA_RS20625 (WP_011940836.1, 208 aa)
- HisB2, Imidazole glycerol-phosphate dehydratase (COG0131; EC 4.2.1.19): GURA_RS20630 (WP_011940837.1, 195 aa)
- HisB1/GmhB, Histidinol phosphatase, HAD superfamily (COG0241; EC 3.1.3.15): GURA_RS14565 (WP_011939710.1, 189 aa)
- HIS2, Histidinol phosphatase, PHP family (COG1387; EC 3.1.3.15): GURA_RS08465 (WP_011938566.1, 577 aa), GURA_RS21625 (WP_011941026.1, 237 aa)
- HisD, Histidinol dehydrogenase (COG0141; EC 1.1.1.23): GURA_RS20635 (WP_011940838.1, 429 aa)

Pathway or system: Histidine biosynthesis.
